A KEGG organism pathway
Organism: Helicobacter acinonychis (Prokaryotes > Bacteria > Campylobacterota > Helicobacter)
The steps and any description are KEGG's general ones. This genome's genes are matched to them by orthology.

Reactions
  L-Methionine => S-Adenosyl-L-methionine. Orthophosphate + Diphosphate + S-Adenosyl-L-methionine <=> ATP + L-Methionine + H2O (R00177, EC 2.5.1.6). Catalysed by S-adenosylmethionine synthetase: metK (Hac_0382).
  3-Dehydroshikimate => 3,5-Dehydroshikimate. 3-Dehydroshikimate + NADP+ <=> 3,5-Dehydroshikimate + NADPH + H+ (R12885, EC 1.1.1.25). Catalysed by shikimate dehydrogenase: aroE (Hac_0244).

The pathway described above: Biosynthesis of various plant secondary metabolites - Helicobacter acinonychis
KEGG pathway hac00999
Class: Metabolism > Biosynthesis of other secondary metabolites
